Peptidoglycan biosynthesis in Vibrio eleionomae

Class: Cell wall biogenesis. Proteins placed by automatic annotation (unreviewed entries).

Member: D-alanine--D-alanine ligase (EC 6.3.2.4). Genes: ddl (F9817_12060, A0A7X4LLM9)
  2 D-alanine + ATP = D-alanyl-D-alanine + ADP + phosphate + H(+) [RHEA:11224]
Member: UDP-N-acetylmuramate dehydrogenase (EC 1.3.1.98). Genes: murB (F9817_16055, A0A7X4LNE2)
  UDP-N-acetyl-alpha-D-muramate + NADP(+) = UDP-N-acetyl-3-O-(1-carboxyvinyl)-alpha-D-glucosamine + NADPH + H(+) [RHEA:12248]
Member: glutamate racemase (EC 5.1.1.3). Genes: murI (F9817_23050, A0A7X4RWM4)
  L-glutamate = D-glutamate [RHEA:12813]
Member: UDP-N-acetylmuramoyl-L-alanine--D-glutamate ligase (EC 6.3.2.9). Genes: murD (F9817_01065, A0A7X4LH27)
  UDP-N-acetyl-alpha-D-muramoyl-L-alanine + D-glutamate + ATP = UDP-N-acetyl-alpha-D-muramoyl-L-alanyl-D-glutamate + ADP + phosphate + H(+) [RHEA:16429]
Member: UDP-N-acetylglucosamine 1-carboxyvinyltransferase (EC 2.5.1.7). Genes: murA (F9817_04175, A0A7X4RT37)
  phosphoenolpyruvate + UDP-N-acetyl-alpha-D-glucosamine = UDP-N-acetyl-3-O-(1-carboxyvinyl)-alpha-D-glucosamine + phosphate [RHEA:18681]
Member: UDP-N-acetylmuramate--L-alanine ligase (EC 6.3.2.8). Genes: murC (F9817_01050, A0A7X4RT31)
  UDP-N-acetyl-alpha-D-muramate + L-alanine + ATP = UDP-N-acetyl-alpha-D-muramoyl-L-alanine + ADP + phosphate + H(+) [RHEA:23372]
Member: UDP-N-acetylmuramoyl-L-alanyl-D-glutamate--2,6-diaminopimelate ligase (EC 6.3.2.13). Genes: murE (F9817_01080, A0A7X4LHL8)
  UDP-N-acetyl-alpha-D-muramoyl-L-alanyl-D-glutamate + meso-2,6-diaminopimelate + ATP = UDP-N-acetyl-alpha-D-muramoyl-L-alanyl-gamma-D-glutamyl-meso-2,6-diaminopimelate + ADP + phosphate + H(+) [RHEA:23676]
Member: peptidoglycan glycosyltransferase (EC 2.4.99.28). Genes: ftsW (F9817_01060, A0A7X4LHL5), F9817_03630 (A0A7X4LI25), mrcB (F9817_05020, A0A7X4LIK2), pbpC (F9817_21280, A0A7X4LPP3), rodA (F9817_10090, A0A7X4RU59), mtgA (F9817_13255, A0A7X4RUS6)
  [GlcNAc-(1->4)-Mur2Ac(oyl-L-Ala-gamma-D-Glu-L-Lys-D-Ala-D-Ala)](n)-di-trans,octa-cis-undecaprenyl diphosphate + beta-D-GlcNAc-(1->4)-Mur2Ac(oyl-L-Ala-gamma-D-Glu-L-Lys-D-Ala-D-Ala)-di-trans,octa-cis-undecaprenyl diphosphate = [GlcNAc-(1->4)-Mur2Ac(oyl-L-Ala-gamma-D-Glu-L-Lys-D-Ala-D-Ala)](n+1)-di-trans,octa-cis-undecaprenyl diphosphate + di-trans,octa-cis-undecaprenyl diphosphate + H(+) [RHEA:23708]
Member: UDP-N-acetylmuramoyl-tripeptide--D-alanyl-D-alanine ligase (EC 6.3.2.10). Genes: murF (F9817_01075, A0A7X4LH23)
  D-alanyl-D-alanine + UDP-N-acetyl-alpha-D-muramoyl-L-alanyl-gamma-D-glutamyl-meso-2,6-diaminopimelate + ATP = UDP-N-acetyl-alpha-D-muramoyl-L-alanyl-gamma-D-glutamyl-meso-2,6-diaminopimeloyl-D-alanyl-D-alanine + ADP + phosphate + H(+) [RHEA:28374]
Member: phospho-N-acetylmuramoyl-pentapeptide-transferase (EC 2.7.8.13). Genes: mraY (F9817_01070, A0A7X4LH26)
  UDP-N-acetyl-alpha-D-muramoyl-L-alanyl-gamma-D-glutamyl-meso-2,6-diaminopimeloyl-D-alanyl-D-alanine + di-trans,octa-cis-undecaprenyl phosphate = di-trans,octa-cis-undecaprenyl diphospho-N-acetyl-alpha-D-muramoyl-L-alanyl-D-glutamyl-meso-2,6-diaminopimeloyl-D-alanyl-D-alanine + UMP [RHEA:28386]
Member: undecaprenyldiphospho-muramoylpentapeptide beta-N-acetylglucosaminyltransferase (EC 2.4.1.227). Genes: murG (F9817_01055, A0A7X4LH49)
  di-trans,octa-cis-undecaprenyl diphospho-N-acetyl-alpha-D-muramoyl-L-alanyl-D-glutamyl-meso-2,6-diaminopimeloyl-D-alanyl-D-alanine + UDP-N-acetyl-alpha-D-glucosamine = di-trans,octa-cis-undecaprenyl diphospho-[N-acetyl-alpha-D-glucosaminyl-(1->4)]-N-acetyl-alpha-D-muramoyl-L-alanyl-D-glutamyl-meso-2,6-diaminopimeloyl-D-alanyl-D-alanine + UDP + H(+) [RHEA:31227]
Other members. Genes: ftsI (F9817_01085, A0A7X4LH55), F9817_10080 (A0A7X4LKF4), F9817_12480 (A0A7X4LLJ4), F9817_15530 (A0A7X4LMD9), murJ (F9817_15700, A0A7X4LNA2), F9817_20900 (A0A7X4LPJ6), mrdA (F9817_10095, A0A7X4RUR6)
